Lipoprotein biosynthesis (N-acyl transfer) in Phyllobacterium endophyticum

Class: Protein modification. Proteins placed by automatic annotation (unreviewed entries).

Member: apolipoprotein N-acyltransferase (EC 2.3.1.269). Genes: lnt (CU100_04015, A0A2P7B2J5)
  N-terminal S-1,2-diacyl-sn-glyceryl-L-cysteinyl-[lipoprotein] + a glycerophospholipid = N-acyl-S-1,2-diacyl-sn-glyceryl-L-cysteinyl-[lipoprotein] + a 2-acyl-sn-glycero-3-phospholipid + H(+) [RHEA:48228]
